Organism: Pan troglodytes

Receptors in cell-cell communication lists:
NRP1: listed by ConnectomeDB2025; inferred from the human pair; PMID 26053665, 26194913, 9331348, 9883722
NRP2: listed by ConnectomeDB2025; inferred from the human pair; PMID 10196546, 9331348
PLXNA4: listed by ConnectomeDB2025; inferred from the human pair; PMID 29661844
PLXNB1: listed by ConnectomeDB2025; inferred from the human pair; PMID 29348142
PLXND1: listed by ConnectomeDB2025; inferred from the human pair; PMID 15239958, 26194913

Ligand: SEMA3C